Pathway: Porphyrin metabolism - Taeniopygia guttata (zebra finch)
KEGG pathway tgu00860
Organism: Taeniopygia guttata (zebra finch) (Eukaryotes > Animals > Birds > Passeriformes)
The steps and any description are KEGG's general ones. This genome's genes are matched to them by orthology.
Class: Metabolism > Metabolism of cofactors and vitamins

## Heme biosynthesis, animals and fungi, glycine => heme (module M00868, complete in this genome)
Step 1: Glycine => 5-Aminolevulinate. Succinyl-CoA + Glycine <=> 5-Aminolevulinate + CoA + CO2 (R00830, EC 2.3.1.37). Catalysed by 5-aminolevulinate synthase: ALAS1 (100231674).
Step 2: 5-Aminolevulinate => Porphobilinogen. 2 5-Aminolevulinate <=> Porphobilinogen + 2 H2O (R00036, EC 4.2.1.24). Catalysed by porphobilinogen synthase: ALAD (100218653).
Step 3: Porphobilinogen => Hydroxymethylbilane. 4 Porphobilinogen + H2O <=> Hydroxymethylbilane + 4 Ammonia (R00084, EC 2.5.1.61). Catalysed by hydroxymethylbilane synthase: HMBS (100231053).
Step 4: Hydroxymethylbilane => Uroporphyrinogen III. Hydroxymethylbilane <=> Uroporphyrinogen III + H2O (R03165, EC 4.2.1.75). Catalysed by uroporphyrinogen-III synthase: UROS (100222432).
Step 5: Uroporphyrinogen III => Coproporphyrinogen III. Uroporphyrinogen III <=> Coproporphyrinogen III + 4 CO2 (R03197, EC 4.1.1.37). Catalysed by uroporphyrinogen decarboxylase: UROD (100223234).
Step 6: Coproporphyrinogen III => Protoporphyrinogen IX. Coproporphyrinogen III + Oxygen <=> Protoporphyrinogen IX + 2 CO2 + 2 H2O (R03220, EC 1.3.3.3). Catalysed by coproporphyrinogen III oxidase: CPOX (100221663).
Step 7: Protoporphyrinogen IX => Protoporphyrin. Protoporphyrinogen IX + 3 Oxygen <=> Protoporphyrin + 3 Hydrogen peroxide (R03222, EC 1.3.3.4). Catalysed by protoporphyrinogen/coproporphyrinogen III oxidase: PPOX (115498411).
Step 8: Protoporphyrin => Heme. Reaction R00310. No gene is listed for this step.

## Further reactions
* L-Glutamate => L-Glutamyl-tRNA(Glu). tRNA(Glu) + L-Glutamate + ATP <=> L-Glutamyl-tRNA(Glu) + Diphosphate + AMP (R05578, EC 6.1.1.17). Catalysed by glutamyl-tRNA synthetase: EARS2 (100230202); bifunctional glutamyl/prolyl-tRNA synthetase: EPRS1 (100218061).
* Cob(II)yrinate a,c diamide => Adenosyl cobyrinate a,c diamide. 2 ATP + 2 Cob(II)yrinate a,c diamide + [Reduced NADPH---hemoprotein reductase] <=> 2 Triphosphate + 2 Adenosyl cobyrinate a,c diamide + [Oxidized NADPH---hemoprotein reductase] (R12184, EC 2.5.1.17). Catalysed by cob(I)alamin adenosyltransferase: MMAB (100190292).
* Coproporphyrinogen III => Coproporphyrin III. Coproporphyrinogen III + 3 Oxygen <=> Coproporphyrin III + 3 Hydrogen peroxide (R04178, EC 1.3.3.15). Catalysed by protoporphyrinogen/coproporphyrinogen III oxidase: PPOX.
* Cob(I)yrinate a,c diamide => Adenosyl cobyrinate a,c diamide. Cob(I)yrinate a,c diamide + ATP <=> Adenosyl cobyrinate a,c diamide + Triphosphate (R05220, EC 2.5.1.17). Catalysed by cob(I)alamin adenosyltransferase: MMAB.
* Uroporphyrinogen I => Coproporphyrinogen I. Uroporphyrinogen I <=> Coproporphyrinogen I + 4 CO2 (R04972, EC 4.1.1.37). Catalysed by uroporphyrinogen decarboxylase: UROD.
* Heme <=> Biliverdin + Fe2+. Heme + 3 [Reduced NADPH---hemoprotein reductase] + 3 Oxygen <=> Biliverdin + CO + Fe2+ + 3 [Oxidized NADPH---hemoprotein reductase] + 3 H2O (R00311, EC 1.14.14.18). Catalysed by heme oxygenase 1: HMOX1 (100226348); heme oxygenase 2: HMOX2 (100190323).
* Fe2+ => Fe3+. Oxygen + 4 Fe2+ + 4 H+ <=> 4 Fe3+ + 2 H2O (R00078, EC 1.16.3.1). Catalysed by ferritin heavy chain: FTH1 (100190515); ceruloplasmin: CP (100218872); hephaestin: HEPH (100223630), HEPHL1 (100229192); frataxin: FXN (100218768).
* Biliverdin => Bilirubin. Bilirubin + NAD+ <=> Biliverdin + NADH + H+ (R02391, EC 1.3.1.24). Catalysed by biliverdin reductase: BLVRA (100231163).
* Bilirubin => Bilirubin beta-diglucuronide. 2 UDP-glucuronate + Bilirubin <=> 2 UDP + Bilirubin beta-diglucuronide (R02389, EC 2.4.1.17). Catalysed by glucuronosyltransferase: 100226418, 100229734, 116808581.
* Bilirubin beta-diglucuronide => D-Urobilinogen. Bilirubin beta-diglucuronide + 2 H2O + 3 Reduced acceptor <=> D-Urobilinogen + 2 D-Glucuronate + 3 Acceptor (R04979, EC 3.2.1.31). Catalysed by beta-glucuronidase: GUSB (100222352).
* Biliverdin => Bilirubin. Bilirubin + NADP+ <=> Biliverdin + NADPH + H+ (R02393, EC 1.3.1.24). Catalysed by biliverdin reductase: BLVRA.
* Heme => Cytochrome c. Cytochrome c <=> Apocytochrome c + Heme (R02480, EC 4.4.1.17). Catalysed by cytochrome c heme-lyase: HCCS (100224495).
* Heme => Heme O. Heme + H2O + trans,trans-Farnesyl diphosphate <=> Heme O + Diphosphate (R07411, EC 2.5.1.141). Catalysed by heme o synthase: COX10 (100229692).
* Heme O => Heme A. Heme O + H2O + 2 Acceptor <=> Heme A + 2 Reduced acceptor (R07412, EC 1.17.99.9). Catalysed by heme a synthase: COX15 (100232471).
* Cob(I)alamin => Cobamide coenzyme. ATP + Cob(I)alamin <=> Triphosphate + Cobamide coenzyme (R01492, EC 2.5.1.17). Catalysed by cob(I)alamin adenosyltransferase: MMAB.
* Cobinamide => Adenosyl cobinamide. ATP + Cobinamide <=> Triphosphate + Adenosyl cobinamide (R07268, EC 2.5.1.17). Catalysed by cob(I)alamin adenosyltransferase: MMAB.

## Modules complete in this genome
* Heme biosynthesis, animals and fungi, glycine => heme (M00868)
